L-methionine biosynthesis via salvage pathway in Cedecea lapagei

Class: Amino-acid biosynthesis. Proteins placed by automatic annotation (unreviewed entries).

Sub-pathway: S-methyl-5-thio-alpha-D-ribose 1-phosphate from S-methyl-5'-thioadenosine (hydrolase route)
Step 1 of 2: adenosylhomocysteine nucleosidase (EC 3.2.2.9); methylthioadenosine nucleosidase (EC 3.2.2.16). Genes: mtnN (NCTC11466_03769, A0A447V6H4)
  S-methyl-5'-thioadenosine + H2O = 5-(methylsulfanyl)-D-ribose + adenine [RHEA:13617]
  5'-deoxyadenosine + H2O = 5-deoxy-D-ribose + adenine [RHEA:29859]
  S-adenosyl-L-homocysteine + H2O = S-(5-deoxy-D-ribos-5-yl)-L-homocysteine + adenine [RHEA:17805]
Step 2 of 2: S-methyl-5-thioribose kinase (EC 2.7.1.100). Genes: mtnK (NCTC11466_01031, A0A447UZ17)
  5-(methylsulfanyl)-D-ribose + ATP = 5-(methylsulfanyl)-alpha-D-ribose 1-phosphate + ADP + H(+) [RHEA:22312]

Sub-pathway: L-methionine from S-methyl-5-thio-alpha-D-ribose 1-phosphate
Step 1 of 6: S-methyl-5-thioribose-1-phosphate isomerase (EC 5.3.1.23). Genes: mtnA (NCTC11466_01030, A0A447UZ20)
  5-(methylsulfanyl)-alpha-D-ribose 1-phosphate = 5-(methylsulfanyl)-D-ribulose 1-phosphate [RHEA:19989]
  5-deoxy-alpha-D-ribose 1-phosphate = 5-deoxy-D-ribulose 1-phosphate [RHEA:61296]
Step 2 of 6: methylthioribulose 1-phosphate dehydratase (EC 4.2.1.109). Genes: mtnB (NCTC11466_02914, A0A447V4I4)
  5-(methylsulfanyl)-D-ribulose 1-phosphate = 5-methylsulfanyl-2,3-dioxopentyl phosphate + H2O [RHEA:15549]
Step 3 of 6: acireductone synthase (EC 3.1.3.77). Genes: mtnC (NCTC11466_01028, A0A447UYV7)
  5-methylsulfanyl-2,3-dioxopentyl phosphate + H2O = 1,2-dihydroxy-5-(methylsulfanyl)pent-1-en-3-one + phosphate [RHEA:21700]
Step 5 of 6: acireductone dioxygenase (Fe(2+)-requiring) (EC 1.13.11.54); acireductone dioxygenase (Ni(2+)-requiring) (EC 1.13.11.53). Genes: mtnD (NCTC11466_01029, A0A3S4J9Z4)
  1,2-dihydroxy-5-(methylsulfanyl)pent-1-en-3-one + O2 = 4-methylsulfanyl-2-oxobutanoate + formate + 2 H(+) [RHEA:24504]
  1,2-dihydroxy-5-(methylsulfanyl)pent-1-en-3-one + O2 = 3-(methylsulfanyl)propanoate + CO + formate + 2 H(+) [RHEA:14161]
